AGORA2 Coprococcus comes ERR1022476: Vitamin B12 metabolism
Organism: Coprococcus comes ERR1022476
25 reactions and 14 genes.

reaction | equation | compartment | EC | gene rule | PMID
CBIAT: Cobinamide adenyltransferase | ATP + Cobinamide + H+ <=> Adenosyl cobinamide + triphosphate(5-) | cytosol | 2.5.1.17 | ERR1022476.contigs.RAST.CDS.1338 | -
ADOCBIK: Adenosyl cobinamide kinase | Adenosyl cobinamide + ATP => Adenosyl cobinamide phosphate + ADP + H+ | cytosol | 2.7.1.156 | ERR1022476.contigs.RAST.CDS.1324 or ERR1022476.contigs.RAST.CDS.1325 | -
ACBIPGT: Adenosyl cobinamide phosphate guanyltransferase | Adenosyl cobinamide phosphate + GTP + H+ => Adenosine-GDP-cobinamide + Diphosphate | cytosol | 2.7.1.156 | ERR1022476.contigs.RAST.CDS.1325 or ERR1022476.contigs.RAST.CDS.1324 | -
ADOCBLS: Adenosylcobalamin 5-phosphate synthase | Adenosine-GDP-cobinamide + N1-(alpha-D-ribosyl)-5,6-dimethylbenzimidazole => Adenosylcobalamin + GMP + H+ | cytosol | 3.1.3.73 | ERR1022476.contigs.RAST.CDS.1330 | -
ADOCBIK2: Adenosyl cobinamide kinase (GTP) | Adenosyl cobinamide + GTP => Adenosyl cobinamide phosphate + GDP + H+ | cytosol | 2.7.1.156 | ERR1022476.contigs.RAST.CDS.1324 or ERR1022476.contigs.RAST.CDS.1325 | -
CPC8MM: precorrin-8X methylmutase | cobalt-precorrin 8 <=> Cobyrinate | cytosol | 5.4.1.2 | ERR1022476.contigs.RAST.CDS.1323 | -
CPPPGO2: Oxygen Independent coproporphyrinogen-III oxidase | 2 S-Adenosyl-L-methionine + Coproporphyrinogen III => 2 CO2 + 2 5-Deoxyadenosine + 2 L-methionine + Protoporphyrinogen IX | cytosol | 1.3.99.22 | - | -
PPPGO3: protoporphyrinogen oxidase (anaerobic) | 3 Fumarate + Protoporphyrinogen IX => Protoporphyrin + 3 Succinate | cytosol | 1.3.3.4 | - | -
CYRDAAT: cob(I)yrinic acid a,c-diamide adenosyltransferase | ATP + Cob(I)yrinate a,c diamide + H+ => Adenosyl cobyrinate diamide + triphosphate(5-) | cytosol | 2.5.1.17 | ERR1022476.contigs.RAST.CDS.1338 | -
ADCYRS: adenosylcobyric acid synthase (glutamine-hydrolysing) | Adenosyl cobyrinate diamide + 4 ATP + 4 L-glutamine + 4 H2O => adenosyl-cobyric acid + 4 ADP + 4 L-glutamate + 4 H+ + 4 phosphate | cytosol | 6.3.5.10 | ERR1022476.contigs.RAST.CDS.1326 | -
ADCPS1: adenosylcobinamide-phosphate synthase | adenosyl-cobyric acid + 1-Aminopropan-2-ol + ATP => Adenosyl cobinamide + ADP + H+ + phosphate | cytosol | 6.3.1.10 | ERR1022476.contigs.RAST.CDS.1328 | -
ADCPS2: adenosylcobinamide-phosphate synthase | adenosyl-cobyric acid + D-1-Aminopropan-2-ol O-phosphate + ATP => Adenosyl cobinamide phosphate + ADP + H+ + phosphate | cytosol | 6.3.1.10 | ERR1022476.contigs.RAST.CDS.1328 | -
PC17M: precorrin-3B C17-methyltransferase | S-Adenosyl-L-methionine + Precorrin 3B => S-Adenosyl-L-homocysteine + 3 H+ + Precorrin 4 | cytosol | 2.1.1.131 | ERR1022476.contigs.RAST.CDS.1334 | -
PC11M: precorrin-4 C11-methyltransferase | S-Adenosyl-L-methionine + Precorrin 4 => S-Adenosyl-L-homocysteine + H+ + Precorrin 5 | cytosol | 2.1.1.133 | ERR1022476.contigs.RAST.CDS.1335 | -
PC8XM: precorrin-8X methylmutase | H+ + Precorrin 8 => Hydrogenobyrinate | cytosol | 5.4.1.2 | ERR1022476.contigs.RAST.CDS.1323 | -
RZ5PP: alpha-ribazole 5-phosphate phosphatase | N1-(5-Phospho-alpha-D-ribosyl)-5,6-dimethylbenzimidazole + H2O => phosphate + N1-(alpha-D-ribosyl)-5,6-dimethylbenzimidazole | cytosol | 3.1.3.- | ERR1022476.contigs.RAST.CDS.1329 | -
THRPD: threonine-phosphate decarboxylase | H+ + L-Threonine O-3-phosphate => D-1-Aminopropan-2-ol O-phosphate + CO2 | cytosol | 4.1.1.81 | ERR1022476.contigs.RAST.CDS.1327 | -
UPP3MT: uroporphyrinogen methyltransferase | 2 S-Adenosyl-L-methionine + Uroporphyrinogen III => 2 S-Adenosyl-L-homocysteine + dihydrosirohydrochlorin + H+ | cytosol | 2.1.1.107 | - | -
PC20M: precorrin-2 C20-methyltransferase | S-Adenosyl-L-methionine + dihydrosirohydrochlorin => S-Adenosyl-L-homocysteine + H+ + Precorrin 3 A | cytosol | 2.1.1.130 | ERR1022476.contigs.RAST.CDS.1336 | -
SHCHD2: sirohydrochlorin dehydrogenase (NAD) | dihydrosirohydrochlorin + NAD+ => H+ + NADH + sirohydrochlorin | cytosol | 1.3.1.76, 2.1.1.107 | - | -
SHCHCC2: sirohydrochlorin cobaltochelatase, irreversible | Co2+ + sirohydrochlorin => cobalt-precorrin 2 + H+ | cytosol | 4.99.1.3 | ERR1022476.contigs.RAST.CDS.1243 or ERR1022476.contigs.RAST.CDS.1242 | -
CPC2MT: precorrin-2 C20-methyltransferase | S-Adenosyl-L-methionine + cobalt-precorrin 2 => S-Adenosyl-L-homocysteine + cobalt-precorrin 3 + H+ | cytosol | 2.1.1.130 | ERR1022476.contigs.RAST.CDS.1336 | -
CPC3MT: precorrin-3B C17-methyltransferase | S-Adenosyl-L-methionine + cobalt-precorrin 3 => S-Adenosyl-L-homocysteine + cobalt-precorrin 4 | cytosol | 2.1.1.131 | ERR1022476.contigs.RAST.CDS.1334 | -
CPC4MT: precorrin-4 C11-methyltransferase | S-Adenosyl-L-methionine + cobalt-precorrin 4 => S-Adenosyl-L-homocysteine + cobalt-precorrin 5 + H+ | cytosol | 2.1.1.133 | ERR1022476.contigs.RAST.CDS.1335 | -
SHCHF: sirohydrochlorin ferrochelatase | Fe2+ + sirohydrochlorin => 3 H+ + Siroheme | cytosol | 2.1.1.107, 1.3.1.76, 4.99.1.4 | ERR1022476.contigs.RAST.CDS.1242 | -

Genes: ERR1022476.contigs.RAST.CDS.1325, ERR1022476.contigs.RAST.CDS.1324, ERR1022476.contigs.RAST.CDS.1328, ERR1022476.contigs.RAST.CDS.1326, ERR1022476.contigs.RAST.CDS.1330, ERR1022476.contigs.RAST.CDS.1338, ERR1022476.contigs.RAST.CDS.1336, ERR1022476.contigs.RAST.CDS.1334, ERR1022476.contigs.RAST.CDS.1335, ERR1022476.contigs.RAST.CDS.1323, ERR1022476.contigs.RAST.CDS.1329, ERR1022476.contigs.RAST.CDS.1243, ERR1022476.contigs.RAST.CDS.1242, ERR1022476.contigs.RAST.CDS.1327